fwgem Scytosiphon promiscuus MALE: hydrogen sulfide biosynthesis II (mammalian)
Organism: Scytosiphon promiscuus
4 reactions and 5 genes.

1. cystathionine gamma-lyase
   L-cysteine + H2O -> pyruvate + hydrogen sulfide + ammonium  (cytosol)
   Genes: (S_promiscuus_M_contig49_14167_1) or (S_promiscuus_M_contig32_10296_1) or (S_promiscuus_M_contig19_4346_1) or (S_promiscuus_M_contig22_6410_1)

2. L-Serine hydro-lyase (adding homocysteine)
   L-cysteine + H2O <-> L-serine + hydrogen sulfide  (cytosol)
   Genes: S_promiscuus_M_contig23_6646_1

3. RXN66-534
   2 L-cysteine -> hydrogen sulfide + lanthionine  (cytosol)
   Genes: S_promiscuus_M_contig23_6646_1

4. RXN66-562
   L-cysteine + L-homocysteine -> L-cystathionine + hydrogen sulfide  (cytosol)
   Genes: S_promiscuus_M_contig23_6646_1

Genes: S_promiscuus_M_contig49_14167_1, S_promiscuus_M_contig32_10296_1, S_promiscuus_M_contig19_4346_1, S_promiscuus_M_contig22_6410_1, S_promiscuus_M_contig23_6646_1